Aminoacyl-tRNA synthetases in Pseudohalocynthiibacter aestuariivivens RR4-35

Genome GCF_011040495.1 (Alphaproteobacteria); 21 of 26 orthologous groups present.

- AlaS, Alanyl-tRNA synthetase (COG0013; EC 6.1.1.7): G5B38_RS01725 (WP_165192138.1, 887 aa)
- ArgS, Arginyl-tRNA synthetase (COG0018; EC 6.1.1.19): G5B38_RS03825 (WP_165192506.1, 581 aa)
- AspS, Aspartyl-tRNA synthetase (COG0173; EC 6.1.1.12): G5B38_RS16935 (WP_165196972.1, 592 aa)
- CysS, Cysteinyl-tRNA synthetase (COG0215; EC 6.1.1.16): G5B38_RS10660 (WP_165194754.1, 489 aa)
- GatA, Asp-tRNAAsn/Glu-tRNAGln amidotransferase A subunit or related amidase (COG0154; EC 6.3.5.7): G5B38_RS04070 (WP_165192569.1, 462 aa), G5B38_RS04360 (WP_165192663.1, 496 aa), G5B38_RS08315 (WP_165193989.1, 465 aa), G5B38_RS08945 (WP_165194201.1, 442 aa), G5B38_RS10970 (WP_165194850.1, 462 aa)
- GatB, Asp-tRNAAsn/Glu-tRNAGln amidotransferase B subunit (COG0064): G5B38_RS00245 (WP_165191866.1, 503 aa)
- GatC, Asp-tRNAAsn/Glu-tRNAGln amidotransferase C subunit (COG0721): G5B38_RS04365 (WP_165192665.1, 95 aa)
- GlyS, Glycyl-tRNA synthetase beta subunit (COG0751; EC 6.1.1.14): G5B38_RS09555 (WP_165194394.1, 723 aa)
- GlyQ, Glycyl-tRNA synthetase alpha subunit (COG0752; EC 6.1.1.14): G5B38_RS09545 (WP_165194390.1, 309 aa)
- HisS, Histidyl-tRNA synthetase (COG0124; EC 6.1.1.21): G5B38_RS04835 (WP_165192838.1, 494 aa)
- IleS, Isoleucyl-tRNA synthetase (COG0060; EC 6.1.1.5): G5B38_RS13445 (WP_165195718.1, 997 aa)
- LeuS, Leucyl-tRNA synthetase (COG0495; EC 6.1.1.4): G5B38_RS07720 (WP_165193795.1, 849 aa)
- LysS, Lysyl-tRNA synthetase (class I) (COG1384; EC 6.1.1.6): G5B38_RS08835 (WP_165194164.1, 524 aa)
- MetG, Methionyl-tRNA synthetase (COG0143; EC 6.1.1.10): G5B38_RS07000 (WP_165193560.1, 572 aa)
- PheS, Phenylalanyl-tRNA synthetase alpha subunit (COG0016; EC 6.1.1.20): G5B38_RS15405 (WP_165197968.1, 357 aa)
- PheT, Phenylalanyl-tRNA synthetase beta subunit (COG0072; EC 6.1.1.20): G5B38_RS15390 (WP_165196404.1, 799 aa)
- SerS, Seryl-tRNA synthetase (COG0172; EC 6.1.1.11): G5B38_RS05095 (WP_165192940.1, 431 aa)
- TrpS, Tryptophanyl-tRNA synthetase (COG0180; EC 6.1.1.2): G5B38_RS13435 (WP_165195714.1, 342 aa)
- TyrS, Tyrosyl-tRNA synthetase (COG0162; EC 6.1.1.1): G5B38_RS03490 (WP_165192448.1, 417 aa)
- ThrS, Threonyl-tRNA synthetase (COG0441; EC 6.1.1.3): G5B38_RS17165 (WP_165197052.1, 648 aa)
- ValS, Valyl-tRNA synthetase (COG0525; EC 6.1.1.9): G5B38_RS07435 (WP_165193713.1, 1037 aa)
Not found in this genome: AsnS (COG0017), GRS1 (COG0423), LysU (COG1190), ProS (COG0442), SepRS (COG2024)
